# Folate biosynthesis - Corynebacterium epidermidicanis
KEGG pathway cei00790
Organism: Corynebacterium epidermidicanis (Prokaryotes > Bacteria > Actinomycetota > Corynebacterium)
Derived from the reference map by orthology, which does not show that the pathway is active here.
Class: Metabolism > Metabolism of cofactors and vitamins

Tetrahydrofolate biosynthesis, GTP => THF (module M00126, complete in this genome):
1. GTP => Formamidopyrimidine nucleoside triphosphate. GTP + H2O <=> Formamidopyrimidine nucleoside triphosphate (R00428, EC 3.5.4.16). Catalysed by GTP cyclohydrolase IA: folE (CEPID_10805).
2. Formamidopyrimidine nucleoside triphosphate => 2,5-Diaminopyrimidine nucleoside triphosphate. Formamidopyrimidine nucleoside triphosphate + H2O <=> 2,5-Diaminopyrimidine nucleoside triphosphate + Formate (R05046, EC 3.5.4.16). Catalysed by GTP cyclohydrolase IA: folE.
3. 2,5-Diaminopyrimidine nucleoside triphosphate <=> 2,5-Diamino-6-(5'-triphosphoryl-3',4'-trihydroxy-2'-oxopentyl)-amino-4-oxopyrimidine (R05048, EC 3.5.4.16). Catalysed by GTP cyclohydrolase IA: folE.
4. 2,5-Diamino-6-(5'-triphosphoryl-3',4'-trihydroxy-2'-oxopentyl)-amino-4-oxopyrimidine => 7,8-Dihydroneopterin 3'-triphosphate. 7,8-Dihydroneopterin 3'-triphosphate + H2O <=> 2,5-Diamino-6-(5'-triphosphoryl-3',4'-trihydroxy-2'-oxopentyl)-amino-4-oxopyrimidine (R04639, EC 3.5.4.16). Catalysed by GTP cyclohydrolase IA: folE.
5. 7,8-Dihydroneopterin 3'-triphosphate => Dihydroneopterin phosphate. Reaction R04638. No gene is listed for this step.
6. Dihydroneopterin phosphate => 7,8-Dihydroneopterin. Reaction R04621. No gene is listed for this step.
* Alternative to steps 5-6: 7,8-Dihydroneopterin 3'-triphosphate => 7,8-Dihydroneopterin. 7,8-Dihydroneopterin 3'-triphosphate + 3 H2O <=> 7,8-Dihydroneopterin + 3 Orthophosphate (R04620, EC 3.1.3.1). Catalysed by alkaline phosphatase D: CEPID_10740, CEPID_11800.
7. 7,8-Dihydroneopterin => 6-(Hydroxymethyl)-7,8-dihydropterin. 7,8-Dihydroneopterin <=> Glycolaldehyde + 6-(Hydroxymethyl)-7,8-dihydropterin (R03504, EC 4.1.2.25). Catalysed by 7,8-dihydroneopterin aldolase/epimerase/oxygenase: folB (CEPID_10795).
8. 6-(Hydroxymethyl)-7,8-dihydropterin => 6-Hydroxymethyl-7,8-dihydropterin diphosphate. ATP + 6-(Hydroxymethyl)-7,8-dihydropterin <=> AMP + 6-Hydroxymethyl-7,8-dihydropterin diphosphate (R03503, EC 2.7.6.3). Catalysed by 2-amino-4-hydroxy-6-hydroxymethyldihydropteridine diphosphokinase: CEPID_10790.
9. From the product of step 7: 6-(Hydroxymethyl)-7,8-dihydropterin => Dihydropteroate. 6-(Hydroxymethyl)-7,8-dihydropterin + 4-Aminobenzoate <=> Dihydropteroate + H2O (R03066, EC 2.5.1.15). Catalysed by dihydropteroate synthase: folP1 (CEPID_10800).
10. From the product of step 8: 6-Hydroxymethyl-7,8-dihydropterin diphosphate => Dihydropteroate. 6-Hydroxymethyl-7,8-dihydropterin diphosphate + 4-Aminobenzoate <=> Diphosphate + Dihydropteroate (R03067, EC 2.5.1.15). Catalysed by dihydropteroate synthase: folP1.
11. Dihydropteroate => Dihydrofolate. ATP + Dihydropteroate + L-Glutamate <=> ADP + Orthophosphate + Dihydrofolate (R02237, EC 6.3.2.12, 6.3.2.17). Catalysed by dihydrofolate synthase / folylpolyglutamate synthase: folC (CEPID_09715).
12. Dihydrofolate <=> Tetrahydrofolate. Tetrahydrofolate + NAD+ <=> Dihydrofolate + NADH + H+ (R00936, EC 1.5.1.3). Catalysed by dihydrofolate reductase: CEPID_03785. Alternatively: Tetrahydrofolate + NADP+ <=> Dihydrofolate + NADPH + H+ (R00939, EC 1.5.1.3). Catalysed by dihydrofolate reductase: CEPID_03785.

Further reactions:
* GTP => 2,5-Diamino-6-(5-phospho-D-ribosylamino)pyrimidin-4(3H)-one. GTP + 4 H2O <=> Formate + 2,5-Diamino-6-(5-phospho-D-ribosylamino)pyrimidin-4(3H)-one + 2 Orthophosphate (R00425, EC 3.5.4.25). Catalysed by 3,4-dihydroxy 2-butanone 4-phosphate synthase / GTP cyclohydrolase II: ribBA (CEPID_06805).
* Adenylated molybdopterin => Molybdoenzyme molybdenum cofactor. Adenylated molybdopterin + Molybdate <=> Molybdoenzyme molybdenum cofactor + AMP + H2O (R09735, EC 2.10.1.1). Catalysed by molybdopterin molybdotransferase: moeA1 (CEPID_04050).
* 7,8-Dihydroneopterin => 7,8-Dihydroxanthopterin. 7,8-Dihydroneopterin + Oxygen <=> 7,8-Dihydroxanthopterin + Formate + Glycolaldehyde (R11037, EC 1.13.11.81). Catalysed by 7,8-dihydroneopterin aldolase/epimerase/oxygenase: folB.
* 7,8-Dihydroneopterin <=> 7,8-Dihydromonapterin (R11073, EC 5.1.99.8). Catalysed by 7,8-dihydroneopterin aldolase/epimerase/oxygenase: folB.
* Dihydrofolate <=> Folate. Dihydrofolate + NAD+ <=> Folate + NADH + H+ (R02235, EC 1.5.1.3). Catalysed by dihydrofolate reductase: CEPID_03785.
* Folate => Tetrahydrofolate. Tetrahydrofolate + 2 NAD+ <=> Folate + 2 NADH + 2 H+ (R00937, EC 1.5.1.3). Catalysed by dihydrofolate reductase: CEPID_03785.
* Tetrahydrofolate <=> THF-L-glutamate. ATP + Tetrahydrofolate + L-Glutamate <=> ADP + Orthophosphate + THF-L-glutamate (R00942, EC 6.3.2.17). Catalysed by dihydrofolate synthase / folylpolyglutamate synthase: folC.
* Folate => Tetrahydrofolate. Tetrahydrofolate + 2 NADP+ <=> Folate + 2 NADPH + 2 H+ (R00940, EC 1.5.1.3). Catalysed by dihydrofolate reductase: CEPID_03785.
* Dihydrofolate <=> Folate. Dihydrofolate + NADP+ <=> Folate + NADPH + H+ (R02236, EC 1.5.1.3). Catalysed by dihydrofolate reductase: CEPID_03785.
* 7,8-Dihydrobiopterin => Tetrahydrobiopterin. Tetrahydrobiopterin + NADP+ <=> 7,8-Dihydrobiopterin + NADPH + H+ (R11765, EC 1.5.1.3). Catalysed by dihydrofolate reductase: CEPID_03785.
* Chorismate => 4-Amino-4-deoxychorismate. Chorismate + L-Glutamine <=> 4-Amino-4-deoxychorismate + L-Glutamate (R01716, EC 2.6.1.85). Catalysed by para-aminobenzoate synthetase: pab (CEPID_03665).
* 4-Amino-4-deoxychorismate => 4-Aminobenzoate. 4-Amino-4-deoxychorismate <=> 4-Aminobenzoate + Pyruvate (R05553, EC 4.1.3.38). Catalysed by 4-amino-4-deoxychorismate lyase: CEPID_10395.
* THF-polyglutamate <=> THF-polyglutamate. ATP + THF-polyglutamate(n) + L-Glutamate <=> ADP + Orthophosphate + THF-polyglutamate(n+1) (R04241, EC 6.3.2.17). Catalysed by dihydrofolate synthase / folylpolyglutamate synthase: folC.

Compounds on the reference map, across all species:
GTP; Tetrahydrofolate; 5-Phospho-alpha-D-ribose 1-diphosphate; 4-Hydroxybenzoate; Chorismate; Glycolaldehyde; Dihydrobiopterin; Tetrahydrobiopterin; Dihydrofolate; Folate; 4-Aminobenzoate; Sepiapterin; Dihydropteroate; 5,6,7,8-Tetrahydromethanopterin; 6-(Hydroxymethyl)-7,8-dihydropterin; 2,5-Diamino-6-(5-phospho-D-ribosylamino)pyrimidin-4(3H)-one; Pyrimidodiazepine; 7,8-Dihydrobiopterin; THF-polyglutamate; 6-Pyruvoyltetrahydropterin; 6-Lactoyl-5,6,7,8-tetrahydropterin; 6-Hydroxymethyl-7,8-dihydropterin diphosphate; 7,8-Dihydroneopterin; 7,8-Dihydroneopterin 3'-triphosphate; Formamidopyrimidine nucleoside triphosphate; 2,5-Diaminopyrimidine nucleoside triphosphate; Molybdopterin; Dihydroneopterin phosphate; Neopterin; 7,8-Dihydromethanopterin; 2,5-Diamino-6-(5'-triphosphoryl-3',4'-trihydroxy-2'-oxopentyl)-amino-4-oxopyrimidine; Biopterin; THF-L-glutamate; 4-Amino-4-deoxychorismate; 4a-Hydroxytetrahydrobiopterin; 7-Cyano-7-carbaguanine; 7-Aminomethyl-7-carbaguanine; Molybdoenzyme molybdenum cofactor; Precursor Z; Tetrahydrosarcinapterin; Adenylated molybdopterin; Guanylyl molybdenum cofactor; 6-Carboxy-5,6,7,8-tetrahydropterin; 7-Carboxy-7-carbaguanine; L-threo-Tetrahydrobiopterin; 4-(beta-D-Ribofuranosyl)aniline 5'-phosphate; N-[(7,8-Dihydropterin-6-yl)methyl]-4-(beta-D-ribofuranosyl)aniline 5'-phosphate; 7,8-Dihydroneopterin 2'-phosphate; 7,8-Dihydroneopterin 2',3'-cyclic phosphate; 5,6,7,8-Tetrahydromonapterin; 7,8-Dihydromonapterin; 7,8-Dihydroxanthopterin; 7,8-Dihydromonapterin 3'-triphosphate; 4-(beta-D-Ribofuranosyl)phenol 5'-phosphate; (8S)-3',8-Cyclo-7,8-dihydroguanosine 5'-triphosphate; Cytidylyl molybdenum cofactor; Thio-molybdenum cofactor; 6-(1'-Hydroxy-2'-oxopropyl)-tetrahydropterin

Modules complete in this genome:
* Tetrahydrofolate biosynthesis, GTP => THF (M00126)

Related pathways:
* Purine metabolism; Benzoate degradation; Phenylalanine, tyrosine and tryptophan biosynthesis; One carbon pool by folate; Methane metabolism
